Organism: Vanilla planifolia
Source: MapMan bin assignment (PLAZA 5.0)

Genes assigned to this bin (18):
HPP92_000678, HPP92_004061, HPP92_005543, HPP92_005544, HPP92_005784, HPP92_005806, HPP92_008694, HPP92_009234, HPP92_011235, HPP92_011553, HPP92_012466, HPP92_012576, HPP92_019814, HPP92_022955, HPP92_023544, HPP92_024078, HPP92_024343, HPP92_027692

MapMan bin: Solute transport > carrier-mediated transport > APC superfamily > SulP family > sulfate transporter (SULTR)
Identifier: 24.2.3.1.1
Parent bin: Solute transport > carrier-mediated transport > APC superfamily > SulP family
